RNA processing > RNA 3'-end processing > mRNA polyadenylation > poly(A) RNA polymerase activity > poly(A) RNA polymerase
Capsicum annuum, MapMan bin assignment (PLAZA 5.0)

Identifier: 16.3.1.1.1
Parent bin: RNA processing > RNA 3'-end processing > mRNA polyadenylation > poly(A) RNA polymerase activity

Genes assigned to this bin (6):
- CAN.G1124.1
- CAN.G126.30
- CAN.G1489.23
- CAN.G20.14
- CAN.G208.70
- CAN.G484.70
